A KEGG organism pathway
Organism: Mus pahari (shrew mouse) (Eukaryotes > Animals > Mammals > Rodents)
Genes are placed on KEGG's reference pathway by orthology. The organism may not use every step.

[Interactions and regulation (reference wiring, genes placed by orthology)]
Inpp5d inhibits Phosphatidylinositol-3,4,5-trisphosphate.
Phosphatidylinositol-3,4,5-trisphosphate binds Plcg1/Plcg2.
Plcg1/Plcg2 activates D-myo-Inositol 1,4,5-trisphosphate.
Lyn activates Ms4a2, Fcer1g, Btk and Syk by phosphorylation.
Lyn inhibits Fyn.
Btk activates Plcg1/Plcg2 by phosphorylation.
Fyn activates Gab2 by phosphorylation.
Gab2 activates Pik3ca group (Pik3ca, Pik3cd, Pik3cb, Pik3r3, Pik3r1, Pik3r2).
Pik3ca group activates Pdpk1 and Rac1/Rac2/Rac3.
Pdpk1 activates Akt2/Akt3/Akt1.
Rac1/Rac2/Rac3 activates Map2k4/Map2k7 and Map2k3/Map2k6.
Map2k3/Map2k6 activates Mapk11 group (Mapk11, Mapk12, Mapk13, Mapk14).
Map2k4/Map2k7 activates Mapk8/Mapk10/Mapk9.
Syk activates Plcg1/Plcg2, Pik3ca group, Lcp2, Vav2/Vav3/Vav1 and Lat by phosphorylation.
Syk activates Gab2.
Syk binds Fcer1g.
Lcp2 activates Plcg1/Plcg2 and Vav2/Vav3/Vav1.
Vav2/Vav3/Vav1 activates Rac1/Rac2/Rac3.
Lat activates Grb2.
Grb2 activates Sos2/Sos1.
Sos2/Sos1 activates Hras group (Hras, Kras, Nras, 110318967 [HRAS], 110333346 [HRAS], 110338480 [HRAS]).
Hras group activates Raf1.
Raf1 activates Map2k1/Map2k2.
Map2k1/Map2k2 activates Mapk3/Mapk1 by phosphorylation.
Mapk3/Mapk1 activates Pla2g4b group (Pla2g4b, Pla2g4f, Pla2g4d, Pla2g4e, Pla2g4a, Pla2g4c).
Pla2g4b group activates Arachidonate.

[Genes]
Alox5 (110315917): arachidonate 5-lipoxygenase isoform X1 [K00461; EC 1.13.11.34]
Pik3ca (110319750): phosphatidylinositol 4,5-bisphosphate 3-kinase catalytic subunit alpha isoform isoform X1 [K00922; EC 2.7.1.153]
Pik3cd (110323448): phosphatidylinositol 4,5-bisphosphate 3-kinase catalytic subunit delta isoform isoform X1 [K00922; EC 2.7.1.153]
Pik3cb (110327251): phosphatidylinositol 4,5-bisphosphate 3-kinase catalytic subunit beta isoform isoform X1 [K00922; EC 2.7.1.153]
Plcg1 (110319649): 1-phosphatidylinositol 4,5-bisphosphate phosphodiesterase gamma-1 isoform X1 [K01116; EC 3.1.4.11]
Pik3r3 (110322865): phosphatidylinositol 3-kinase regulatory subunit gamma isoform X1 [K02649]
Pik3r1 (110328811): phosphatidylinositol 3-kinase regulatory subunit alpha isoform X1 [K02649]
Pik3r2 (110336420): phosphatidylinositol 3-kinase regulatory subunit beta [K02649]
Prkca (110332714): protein kinase [K02677; EC 2.7.11.13]
110318967: GTPase HRas-like isoform X1 [K02833]
Hras (110319567): GTPase HRas [K02833]
110333346: GTPase HRas-like [K02833]
110338480: GTPase HRas-like [K02833]
Inpp5d (110321564): phosphatidylinositol 3,4,5-trisphosphate 5-phosphatase 1 isoform X1 [K03084; EC 3.1.3.86]
Sos2 (110324314): son of sevenless homolog 2 isoform X1 [K03099]
Sos1 (110335780): son of sevenless homolog 1 [K03099]
Tnf (110335791): tumor necrosis factor isoform X1 [K03156]
Grb2 (110331195): growth factor receptor-bound protein 2 isoform X1 [K04364]
Raf1 (110314893): RAF proto-oncogene serine/threonine-protein kinase isoform X1 [K04366; EC 2.7.11.1]
Map2k1 (110327244): dual specificity mitogen-activated protein kinase kinase 1 [K04368; EC 2.7.12.2]
Map2k2 (110326321): dual specificity mitogen-activated protein kinase kinase 2 isoform X1 [K04369; EC 2.7.12.2]
Mapk3 (110320020): mitogen-activated protein kinase 3 isoform X1 [K04371; EC 2.7.11.24]
Mapk1 (110329343): mitogen-activated protein kinase 1 isoform X1 [K04371; EC 2.7.11.24]
Rac1 (110339030): ras-related C3 botulinum toxin substrate 1 isoform X1 [K04392]
Map2k4 (110331563): dual specificity mitogen-activated protein kinase kinase 4 isoform X1 [K04430; EC 2.7.12.2]
Map2k7 (110336400): dual specificity mitogen-activated protein kinase kinase 7 isoform X1 [K04431; EC 2.7.12.2]
Map2k3 (110331197): dual specificity mitogen-activated protein kinase kinase 3 [K04432; EC 2.7.12.2]
Map2k6 (110331335): dual specificity mitogen-activated protein kinase kinase 6 [K04433; EC 2.7.12.2]
Mapk8 (110325466): mitogen-activated protein kinase 8 isoform X1 [K04440; EC 2.7.11.24]
Mapk10 (110330449): mitogen-activated protein kinase 10 isoform X1 [K04440; EC 2.7.11.24]
Mapk9 (110332652): mitogen-activated protein kinase 9 isoform X1 [K04440; EC 2.7.11.24]
Mapk11 (110334495): mitogen-activated protein kinase 11 isoform X1 [K04441; EC 2.7.11.24]
Mapk12 (110334829): mitogen-activated protein kinase 12 isoform X1 [K04441; EC 2.7.11.24]
Mapk13 (110337896): mitogen-activated protein kinase 13 [K04441; EC 2.7.11.24]
Mapk14 (110337946): mitogen-activated protein kinase 14 isoform X1 [K04441; EC 2.7.11.24]
Akt2 (110317258): RAC-beta serine/threonine-protein kinase isoform X1 [K04456; EC 2.7.11.1]
Akt3 (110322284): RAC-gamma serine/threonine-protein kinase [K04456; EC 2.7.11.1]
Akt1 (110324386): RAC-alpha serine/threonine-protein kinase isoform X1 [K04456; EC 2.7.11.1]
110332758: LOW QUALITY PROTEIN: interleukin-3-like [K04736]
Csf2 (110332438): granulocyte-macrophage colony-stimulating factor [K05427]
Il5 (110332614): interleukin-5 [K05428]
Il4 (110332760): interleukin-4 [K05430]
Il13 (110332737): interleukin-13 [K05435]
Fyn (110326389): tyrosine-protein kinase Fyn [K05703; EC 2.7.10.2]
Vav2 (110317622): guanine nucleotide exchange factor VAV2 isoform X1 [K05730]
Vav3 (110319846): guanine nucleotide exchange factor VAV3 isoform X1 [K05730]
Vav1 (110336107): proto-oncogene vav isoform X1 [K05730]
Lyn (110338916): tyrosine-protein kinase Lyn isoform X1 [K05854; EC 2.7.10.2]
Syk (110333852): tyrosine-protein kinase SYK isoform X1 [K05855; EC 2.7.10.2]
Plcg2 (110337392): 1-phosphatidylinositol 4,5-bisphosphate phosphodiesterase gamma-2 [K05859; EC 3.1.4.11]
Pdpk1 (110337888): 3-phosphoinositide-dependent protein kinase 1 isoform X1 [K06276; EC 2.7.11.1]
Lcp2 (110332333): lymphocyte cytosolic protein 2 isoform X1 [K07361]
Lat (110334632): linker for activation of T-cells family member 1 [K07362]
Btk (110313310): tyrosine-protein kinase BTK isoform X1 [K07370; EC 2.7.10.2]
Kras (110316221): GTPase KRas isoform X1 [K07827]
Nras (110320340): GTPase NRas [K07828]
Rac2 (110334678): ras-related C3 botulinum toxin substrate 2 isoform X1 [K07860]
Rac3 (110331528): ras-related C3 botulinum toxin substrate 3 isoform X1 [K07861]
Fcer1g (110322505): high affinity immunoglobulin epsilon receptor subunit gamma [K07983]
Fcer1a (110322060): LOW QUALITY PROTEIN: high affinity immunoglobulin epsilon receptor subunit alpha [K08089]
Ms4a2 (110331508): high affinity immunoglobulin epsilon receptor subunit beta isoform X1 [K08090]
Gab2 (110322437): GRB2-associated-binding protein 2 isoform X1 [K08091]
Pla2g4b (110317835): cytosolic phospholipase A2 beta [K16342; EC 3.1.1.4]
Pla2g4f (110318542): cytosolic phospholipase A2 zeta isoform X1 [K16342; EC 3.1.1.4]
Pla2g4d (110318953): cytosolic phospholipase A2 delta [K16342; EC 3.1.1.4]
Pla2g4e (110319432): cytosolic phospholipase A2 epsilon [K16342; EC 3.1.1.4]
Pla2g4a (110321382): cytosolic phospholipase A2 isoform X1 [K16342; EC 3.1.1.4]
Pla2g4c (110336949): cytosolic phospholipase A2 gamma [K16342; EC 3.1.1.4]
Alox5ap (110313064): arachidonate 5-lipoxygenase-activating protein [K20735]

Name of this pathway: Fc epsilon RI signaling pathway - Mus pahari (shrew mouse)
KEGG pathway mpah04664
Class: Organismal Systems > Immune system
